One subsystem of Haecon_GEMv07 (haecon-GEM), a genome-scale metabolic model of Haemonchus contortus: 38 reactions and 6 genes.

reaction | equation | compartment | EC | gene rule | PMID
MAR07336 | keratan sulfate I biosynthesis, precursor 1 + UDP-N-acetylglucosamine => H+ + keratan sulfate I biosynthesis, precursor 2 + UDP | Golgi apparatus | - | V3C99_002932 or V3C99_006128 or V3C99_010049 | -
MAR07337 | keratan sulfate I biosynthesis, precursor 2 + UDP-galactose => H+ + keratan sulfate I biosynthesis, precursor 3 + UDP | Golgi apparatus | - | V3C99_016014 or V3C99_016015 or V3C99_016016 | -
MAR07338 | keratan sulfate I biosynthesis, precursor 3 + UDP-N-acetylglucosamine => H+ + keratan sulfate I biosynthesis, precursor 4 + UDP | Golgi apparatus | - | V3C99_002932 or V3C99_006128 or V3C99_010049 | -
MAR07340 | keratan sulfate I biosynthesis, precursor 5 + UDP-galactose => H+ + keratan sulfate I biosynthesis, precursor 6 + UDP | Golgi apparatus | - | V3C99_016014 or V3C99_016015 or V3C99_016016 | -
MAR07341 | keratan sulfate I biosynthesis, precursor 6 + UDP-N-acetylglucosamine => H+ + keratan sulfate I biosynthesis, precursor 7 + UDP | Golgi apparatus | - | V3C99_002932 or V3C99_006128 or V3C99_010049 | -
MAR07343 | keratan sulfate I biosynthesis, precursor 8 + UDP-galactose => H+ + keratan sulfate I biosynthesis, precursor 9 + UDP | Golgi apparatus | - | V3C99_016014 or V3C99_016015 or V3C99_016016 | -
MAR07344 | keratan sulfate I biosynthesis, precursor 9 + UDP-N-acetylglucosamine => H+ + keratan sulfate I biosynthesis, precursor 10 + UDP | Golgi apparatus | - | V3C99_002932 or V3C99_006128 or V3C99_010049 | -
MAR07346 | keratan sulfate I biosynthesis, precursor 11 + UDP-galactose => H+ + keratan sulfate I biosynthesis, precursor 12 + UDP | Golgi apparatus | - | V3C99_016014 or V3C99_016015 or V3C99_016016 | -
MAR07347 | keratan sulfate I biosynthesis, precursor 12 + UDP-N-acetylglucosamine => H+ + keratan sulfate I biosynthesis, precursor 13 + UDP | Golgi apparatus | - | V3C99_002932 or V3C99_006128 or V3C99_010049 | -
MAR07349 | keratan sulfate I biosynthesis, precursor 14 + UDP-galactose => H+ + keratan sulfate I biosynthesis, precursor 15 + UDP | Golgi apparatus | - | V3C99_016014 or V3C99_016015 or V3C99_016016 | -
MAR07350 | keratan sulfate I biosynthesis, precursor 15 + UDP-N-acetylglucosamine => H+ + keratan sulfate I biosynthesis, precursor 16 + UDP | Golgi apparatus | - | V3C99_002932 or V3C99_006128 or V3C99_010049 | -
MAR07352 | keratan sulfate I biosynthesis, precursor 17 + UDP-galactose => H+ + keratan sulfate I biosynthesis, precursor 18 + UDP | Golgi apparatus | - | V3C99_016014 or V3C99_016015 or V3C99_016016 | -
MAR07353 | keratan sulfate I biosynthesis, precursor 18 + UDP-N-acetylglucosamine => H+ + keratan sulfate I biosynthesis, precursor 19 + UDP | Golgi apparatus | - | V3C99_002932 or V3C99_006128 or V3C99_010049 | -
MAR07355 | keratan sulfate I biosynthesis, precursor 20 + UDP-galactose => H+ + keratan sulfate I biosynthesis, precursor 21 + UDP | Golgi apparatus | - | V3C99_016014 or V3C99_016015 or V3C99_016016 | -
MAR07356 | keratan sulfate I biosynthesis, precursor 21 + UDP-N-acetylglucosamine => H+ + keratan sulfate I biosynthesis, precursor 22 + UDP | Golgi apparatus | - | V3C99_002932 or V3C99_006128 or V3C99_010049 | -
MAR07358 | keratan sulfate I biosynthesis, precursor 23 + UDP-galactose => H+ + keratan sulfate I biosynthesis, precursor 24 + UDP | Golgi apparatus | - | V3C99_016014 or V3C99_016015 or V3C99_016016 | -
MAR07359 | keratan sulfate I biosynthesis, precursor 24 + UDP-N-acetylglucosamine => H+ + keratan sulfate I biosynthesis, precursor 25 + UDP | Golgi apparatus | - | V3C99_002932 or V3C99_006128 or V3C99_010049 | -
MAR07361 | keratan sulfate I biosynthesis, precursor 26 + UDP-galactose => H+ + keratan sulfate I biosynthesis, precursor 27 + UDP | Golgi apparatus | - | V3C99_016014 or V3C99_016015 or V3C99_016016 | -
MAR07362 | keratan sulfate I biosynthesis, precursor 27 + UDP-N-acetylglucosamine => H+ + keratan sulfate I biosynthesis, precursor 28 + UDP | Golgi apparatus | - | V3C99_002932 or V3C99_006128 or V3C99_010049 | -
MAR07364 | keratan sulfate I biosynthesis, precursor 29 + UDP-galactose => H+ + keratan sulfate I biosynthesis, precursor 30 + UDP | Golgi apparatus | - | V3C99_016014 or V3C99_016015 or V3C99_016016 | -
MAR07365 | keratan sulfate I biosynthesis, precursor 30 + UDP-N-acetylglucosamine => H+ + keratan sulfate I biosynthesis, precursor 31 + UDP | Golgi apparatus | - | V3C99_002932 or V3C99_006128 or V3C99_010049 | -
MAR07367 | keratan sulfate I biosynthesis, precursor 32 + UDP-galactose => H+ + keratan sulfate I biosynthesis, precursor 33 + UDP | Golgi apparatus | - | V3C99_016014 or V3C99_016015 or V3C99_016016 | -
MAR07368 | keratan sulfate I biosynthesis, precursor 33 + UDP-N-acetylglucosamine => H+ + keratan sulfate I biosynthesis, precursor 34 + UDP | Golgi apparatus | - | V3C99_002932 or V3C99_006128 or V3C99_010049 | -
MAR07370 | keratan sulfate I biosynthesis, precursor 35 + UDP-galactose => H+ + keratan sulfate I biosynthesis, precursor 36 + UDP | Golgi apparatus | - | V3C99_016014 or V3C99_016015 or V3C99_016016 | -
MAR07443 | keratan sulfate II biosynthesis, precursor 1 + UDP-galactose => H+ + keratan sulfate II biosynthesis, precursor 2 + UDP | Golgi apparatus | - | V3C99_016014 or V3C99_016015 or V3C99_016016 | -
MAR07444 | keratan sulfate II biosynthesis, precursor 2 + UDP-N-acetylglucosamine => H+ + keratan sulfate II biosynthesis, precursor 3 + UDP | Golgi apparatus | - | V3C99_002932 or V3C99_006128 or V3C99_010049 | -
MAR07445 | keratan sulfate II biosynthesis, precursor 3 + UDP-galactose => H+ + keratan sulfate II biosynthesis, precursor 4 + UDP | Golgi apparatus | - | V3C99_016014 or V3C99_016015 or V3C99_016016 | -
MAR07446 | keratan sulfate II biosynthesis, precursor 4 + UDP-N-acetylglucosamine => H+ + keratan sulfate II biosynthesis, precursor 5 + UDP | Golgi apparatus | - | V3C99_002932 or V3C99_006128 or V3C99_010049 | -
MAR07448 | keratan sulfate II biosynthesis, precursor 6 + UDP-galactose => H+ + keratan sulfate II biosynthesis, precursor 7 + UDP | Golgi apparatus | - | V3C99_016014 or V3C99_016015 or V3C99_016016 | -
MAR07449 | keratan sulfate II biosynthesis, precursor 7 + UDP-N-acetylglucosamine => H+ + keratan sulfate II biosynthesis, precursor 8 + UDP | Golgi apparatus | - | V3C99_002932 or V3C99_006128 or V3C99_010049 | -
MAR07451 | keratan sulfate II biosynthesis, precursor 9 + UDP-galactose => H+ + keratan sulfate II biosynthesis, precursor 10 + UDP | Golgi apparatus | - | V3C99_016014 or V3C99_016015 or V3C99_016016 | -
MAR07471 | core 4 + 2 UDP-galactose => 2 H+ + keratan sulfate II (core 4-linked), biosynthesis, precursor 1 + 2 UDP | Golgi apparatus | - | V3C99_016014 or V3C99_016015 or V3C99_016016 | -
MAR07473 | keratan sulfate II (core 4-linked), biosynthesis, precursor 2 + UDP-N-acetylglucosamine => H+ + keratan sulfate II (core 4-linked), biosynthesis, precursor 3 + UDP | Golgi apparatus | - | V3C99_002932 or V3C99_006128 or V3C99_010049 | -
MAR07474 | keratan sulfate II (core 4-linked), biosynthesis, precursor 3 + UDP-galactose => H+ + keratan sulfate II (core 4-linked), biosynthesis, precursor 4 + UDP | Golgi apparatus | - | V3C99_016014 or V3C99_016015 or V3C99_016016 | -
MAR07475 | keratan sulfate II (core 4-linked), biosynthesis, precursor 4 + UDP-N-acetylglucosamine => H+ + keratan sulfate II (core 4-linked), biosynthesis, precursor 5 + UDP | Golgi apparatus | - | V3C99_002932 or V3C99_006128 or V3C99_010049 | -
MAR07477 | keratan sulfate II (core 4-linked), biosynthesis, precursor 6 + UDP-galactose => H+ + keratan sulfate II (core 4-linked), biosynthesis, precursor 7 + UDP | Golgi apparatus | - | V3C99_016014 or V3C99_016015 or V3C99_016016 | -
MAR07478 | keratan sulfate II (core 4-linked), biosynthesis, precursor 7 + UDP-N-acetylglucosamine => H+ + keratan sulfate II (core 4-linked), biosynthesis, precursor 8 + UDP | Golgi apparatus | - | V3C99_002932 or V3C99_006128 or V3C99_010049 | -
MAR07480 | keratan sulfate II (core 4-linked), biosynthesis, precursor 9 + UDP-galactose => H+ + keratan sulfate II (core 4-linked), biosynthesis, precursor 10 + UDP | Golgi apparatus | - | V3C99_016014 or V3C99_016015 or V3C99_016016 | -

Subsystem: Keratan sulfate biosynthesis